stipitatate biosynthesis in Penicillium digitatum
Subsystem of Pdigitatum (Penicillium-GEMs), a genome-scale metabolic model of Penicillium digitatum. It holds 8 reactions and 4 genes.
The model file names no subsystems; reactions are grouped by the subsystem or pathway that their identifiers have in BiGG, VMH, KEGG or MetaCyc, so a group may be only a fragment of its pathway.

- acetyl-CoA + 3 malonyl-CoA + S-adenosyl-L-methionine + NADPH + 3 H+ => 3-methylorcinaldehyde + 3 CO2 + 4 CoA + NADP+ + H2O + S-adenosyl-L-homocysteine in the CCO-CYTOSOL. no name ENZRXN-23993, encoded by 7222.
- 3-methylorcinaldehyde + NAD(P)H + H+ + oxygen => H2O + NAD(P)+ + (2R,6Z)-2-hydroxy-6-(hydroxymethylidene)-2,5-dimethylcyclohex-4-ene-1,3-dione in the CCO-CYTOSOL. no name ENZRXN-23994, encoded by 7219.
- (2R,6Z)-2-hydroxy-6-(hydroxymethylidene)-2,5-dimethylcyclohex-4-ene-1,3-dione + oxygen + 2-oxoglutarate => stipitaldehyde + CO2 + succinate + H2O in the CCO-CYTOSOL. no name ENZRXN-23995, encoded by 1059.
- stipitaldehyde + oxygen + NADPH + H+ => NADP+ + 1,6,8-trihydroxy-1H,3H-cyclohepta[c]furan-5-one + H2O in the CCO-CYTOSOL. no name ENZRXN-23996, encoded by 1384.
- oxygen + NADPH + 1,6,8-trihydroxy-1H,3H-cyclohepta[c]furan-5-one => stipitalide + 2 H2O + NADP+ in the CCO-CYTOSOL. no name RXN-16829, encoded by unknown gene.
- NADPH + stipitalide + H+ + oxygen => NADP+ + stipitaldehydate + H2O in the CCO-CYTOSOL. no name RXN-16830, encoded by unknown gene.
- stipitaldehydate + NADPH + H+ + oxygen => stipitatonate + 2 H2O + NADP+ in the CCO-CYTOSOL. no name RXN-16831, encoded by unknown gene.
- stipitatonate + H2O => H+ + stipitatate + CO2 in the CCO-CYTOSOL. no name ENZRXN-23997, encoded by unknown gene.